Phosphatidylethanolamine biosynthesis in Neorhizobium galegae bv. orientalis str. HAMBI 540

Class: Phospholipid metabolism. Proteins placed by automatic annotation (unreviewed entries).

Sub-pathway: phosphatidylethanolamine from CDP-diacylglycerol
Step 2 of 2: phosphatidylserine decarboxylase (EC 4.1.1.65). Genes: psd (RG540_CH10030, A0A068SN40)
  a 1,2-diacyl-sn-glycero-3-phospho-L-serine + H(+) = a 1,2-diacyl-sn-glycero-3-phosphoethanolamine + CO2 [RHEA:20828]
